Organism: Alicyclobacillus tolerans. Proteins placed by automatic annotation (unreviewed entries).

Other members. Genes: lspA (SAMN05443507_10964, A0A1M6Q6B1)

Pathway: lipoprotein biosynthesis (signal peptide cleavage) (protein modification) in Alicyclobacillus tolerans.
